MapMan bin: External stimuli response > toxic compounds > heavy metal
Species: Brassica napus
Database: MapMan bin assignment (PLAZA 5.0)
Identifier: 26.7.1
Parent bin: External stimuli response > toxic compounds
Child terms with annotated genes: External stimuli response > toxic compounds > heavy metal > metallothionein (17)

External stimuli response > toxic compounds > heavy metal > metallothionein (17):
- C03p43610
- A03p27450
- C05p58620
- A10p33280
- A01p42320
- A10p06110
- A05p39590
- A05p34080
- C02p00440
- C09p74190
- C03p00920
- A08p35560
- A03p35970
- C03p33100
- A03p00650
- C03p47630
- C08p03200
